Protein lipoylation via endogenous pathway in Occultella aeris

Class: Protein modification. Proteins placed by automatic annotation (unreviewed entries).

Sub-pathway: protein N(6)-(lipoyl)lysine from octanoyl-[acyl-carrier-protein]
Step 1 of 2: lipoyl(octanoyl) transferase (EC 2.3.1.181). Genes: lipB (HALOF300_04699, A0A7M4DRA4)
  octanoyl-[ACP] + L-lysyl-[protein] = N(6)-octanoyl-L-lysyl-[protein] + holo-[ACP] + H(+) [RHEA:17665]
Step 2 of 2: lipoyl synthase (EC 2.8.1.8). Genes: lipA (HALOF300_04700, A0A7M4DRA5)
  [[Fe-S] cluster scaffold protein carrying a second [4Fe-4S](2+) cluster] + N(6)-octanoyl-L-lysyl-[protein] + 2 oxidized [2Fe-2S]-[ferredoxin] + 2 S-adenosyl-L-methionine + 4 H(+) = [[Fe-S] cluster scaffold protein] + N(6)-[(R)-dihydrolipoyl]-L-lysyl-[protein] + 4 Fe(3+) + 2 hydrogen sulfide + 2 5'-deoxyadenosine + 2 L-methionine + 2 reduced [2Fe-2S]-[ferredoxin] [RHEA:16585]
